MapMan bin: Phytohormone action > gibberellin > perception and signal transduction > substrate adaptor of SCF ubiquitin ligase (SLY)
Species: Brassica rapa
Database: MapMan bin assignment (PLAZA 5.0)
Identifier: 11.6.2.3
Parent bin: Phytohormone action > gibberellin > perception and signal transduction

Genes assigned to this bin (4):
- BraA06t26849Z
- BraA09t36071Z
- BraA01t01493Z
- BraA02t08714Z
